pyrimidine deoxyribonucleosides salvage

Organism: Zostera marina
Source: ZmarinaCyc enzyme list, placed on PMN pathways by enzyme name (computationally predicted pathway/genome database)

Identifier: PWY-7199
Pathway class: Pyrimidine Nucleotide Salvage
Part of: superpathway of pyrimidine deoxyribonucleoside salvage
Linked pathways: dTMP -> pyrimidine deoxyribonucleotide phosphorylation; dCMP -> pyrimidine deoxyribonucleotide phosphorylation
Evidence in the reference record: computational

Summary (from the reference record of this pathway):
General Background Deoxyribonucleotides are synthesised de novo at the diphosphate level through reduction of the 2’-hydroxyl group of the corresponding ribonucleotides (see pyrimidine deoxyribonucleotides de novo biosynthesis I). This reduction is mediated by the key enzyme ribonucleoside-diphosphate reductase. The de novo synthesis of ribonucleotides is very expensive, and organisms have adapted to salvage potential precursors from their environment. Since nucleotides can not be imported into the cell due to the negative charge of the phosphate groups, salvage is limited to free bases and nucleosides. Salvage is very important for many types of organisms and cells. It has been shown that in quiescent or terminally differentiated mammalian cells, resting in the G0 phase, ribonucleotide reductase is not produced due to a block during transcription and the cells rely on salvage for deoxyribonucleotides for DNA repair [PMID 3044582, 1696835]. Similarly, the salvage pathway is the sole provider of deoxyribonucleotides to be used in DNA repair or mitochondrial DNA replication in G1 cells. Studies with the plant Arabidopsis thaliana showed that uracil salvage is necessary for early development [PMID 19563437] and that uridine salvage plays a crucial role in photoassimilate allocation and partioning [PMID 21828290]. The deoxyribonucleosides enter through the cell membrane by facilitated diffusion via a low affinity, high capacity, non-concentrative nucleoside carrier protein with a wide specificity, possessed by almost all animal cells [PMID 3048401]. The next step in the salvage pathway is the phosphorylation of the nucleosides to monophosphates. Once phosphorylation occurs, the nucleotides are trapped intracellularly due to their negative charge. About This Pathway Deoxyribonucleoside kinases salvage deoxyribonucleosides by phosphorylating them at the 5' position. The key enzymes in the salvage of pyrimidine deoxyribonucleosides are thymidine kinase (EC 2.7.1.21) (which also phosphorylates deoxyuridine) and deoxycytidine kinase (EC 2.7.1.74). This salvage pathway is well characterized in bacteria [PMID 402352], mammals [PMID 7494863], and plants [PMID 22897443]. Mammalian cells contain both of these kinases. In humans deoxycytidine kinase is encoded by the DCK gene, while two isozymes, encoded by TK1 and TK2, catalyze thymidine kinase activity [PMID 6281270, 8380161]. Arabidopsis thaliana posseses two thymidine kinase genes (TK1a and TK1b), and a broad substrate range deoxynucleoside kinase encoded by a single DNK gene that can phosphorylate both 2'-deoxyuridine and 2'-deoxycytidine [PMID 22897443]. Most eubacteria also employ this salvage pathway. However, some organisms, including Escherichia coli and Salmonella enterica enterica serovar Typhi, lack the enzyme that phosphorylates deoxycytidine. The yeast Saccharomyces cerevisiae does not have any deoxyribonucleoside kinases, and thus does not possess this pathway. In addition to these two kinases, the pathway also shows how 2'-deoxycytidine can be salvaged for the synthesis of deoxythymidine nucleotides. This is enabled by deamination to 2'-deoxyuridine, followed by phosphorylation by thymidine kinase to form dUMP. The latter can be converted directly to dTMP by the action of thymidylate synthase (EC 2.1.1.45).

Steps:
1. H+ + H2O + 2'-deoxycytidine => 2'-deoxyuridine + ammonium (EC 3.5.4.5; CYTIDEAM-RXN)
   enzyme: deoxycytidine deaminase, encoded by Zosma05g05970, Zosma01g03270
2. 2'-deoxyuridine + ATP => H+ + dUMP + ADP (EC 2.7.1.145, 2.7.1.21; DURIDKI-RXN)
   no enzyme is linked to this step in the database
3. a 5,10-methylenetetrahydrofolate + dUMP => dTMP + a 7,8-dihydrofolate (EC 2.1.1.45; THYMIDYLATESYN-RXN)
   enzyme: thymidylate synthase, encoded by Zosma07g02670, Zosma05g01800
4. thymidine + ATP => H+ + dTMP + ADP (EC 2.7.1.145, 2.7.1.21; THYKI-RXN)
   enzyme: thymidine kinase, encoded by Zosma06g29280
5. 2'-deoxycytidine + a nucleoside triphosphate => dCMP + a nucleoside diphosphate + H+ (EC 2.7.1.74; DEOXYCYTIDINE-KINASE-RXN)
   enzyme: 2'-deoxycytidine kinase, encoded by Zosma05g11280
   follows step 1

Genes (6): Zosma05g05970, Zosma01g03270, Zosma07g02670, Zosma05g01800, Zosma06g29280, Zosma05g11280
